Carbohydrate-active enzymes of one genome, by CAZy family (JGI protein ids).
Glycoside Hydrolases (GH) in 140 proteins; GlycosylTransferases (GT) in 86 proteins; Polysaccharide Lyases (PL) in 10 proteins; Carbohydrate Esterases (CE) in 12 proteins; Auxiliary Activitys (AA) in 62 proteins; Carbohydrate-Binding Modules (CBM) in 18 proteins

GH1
  90559
GH2
  87054
  38533
GH3
  88025
  47712
  89606
  51178
  46774
GH5
  52224
  88681
  89817
  79771
  88510
  79385
  65984
  87909
  53025
  90217
  53086
  85283
  63499
  53055
  70901
GH9
  39322
GH12
  74267
  74263
GH13
  47615
  41261
  89411
GH13+GH133
  86036
GH13+GT5
  87030
GH15
  60356
  75492
GH15+CBM20
  72753
GH16
  88051
  87295
  89741
  87675
  45178
  62271
  54204
  77424
  82375
  46191
  90272
  85927
  55063
  61297
  42767
  52750
  61049
  90822
GH17
  86417
  56770
  91027
GH18
  73888
  67253
  73919
  41774
  67254
  61353
  46836
  41613
  80970
GH18+CBM5
  79936
GH18+CBM5+CBM5
  71981
GH20
  87340
  87425
  78776
  89889
  78773
GH20+GT2
  78780
GH25
  75510
  75513
  75511
GH27
  89064
  44658
  49751
GH27+CBMnc
  77723
GH28
  72409
  71438
GH30
  77521
  91015
  77525
GH31
  71317
  88569
  89707
GH35
  87743
  88722
  69328
GH37
  90683
  86362
GH38
  89582
GH43
  88932
GH45
  54701
GH47
  84757
  41966
  78300
  49778
  42009
GH51
  48551
GH55
  64576
  77660
  64577
  86907
  67866
  87908
GH63
  90515
GH71
  43830
GH72+CBM43
  51964
GH79
  76679
  63767
  89810
  49642
  76682
  89017
  90474
GH85
  49458
GH89
  80330
  80328
GH92
  42542
  88913
  51442
GH95
  65824
GH125
  39274
GH128
  39352
GH152
  46311
GH195
  77559
GHnc
  45934
  55379
  46904
  90927
  90706
  85718
  79462
GT1
  85051
  86282
  44710
GT2
  57639
  67755
  40639
  60821
  89891
  70093
  63903
  88743
  63904
  60711
  9723
  89532
  81352
  90970
  90986
  37021
  69086
  90325
  90557
  86944
  60710
  82209
  55103
  88975
  59188
GT3
  43598
GT4
  89516
  43740
  88128
  39852
GT8
  40689
  87465
  90531
GT15
  90341
  85260
  70579
GT20
  89979
  73395
  90097
GT21
  85920
GT22
  80636
  85204
  88497
  46044
  85504
GT24
  87805
GT31
  76051
GT32
  38999
GT33
  89775
GT35
  51931
GT39
  87573
  86956
  90388
GT41
  90108
GT48
  85287
  88185
GT50
  84967
GT57
  38497
  90433
GT58
  85039
GT59
  42638
GT66
  87294
GT69
  81998
  90496
GT76
  87036
GT90
  61433
  76241
  61432
  76240
  77793
GTnc
  67009
  81990
  83685
  81466
  69153
  69142
  67947
  52777
  81991
  86360
  81868
PL14
  89835
  91181
  41552
  88156
  74855
  52089
  88159
PL35
  85923
PL38
  90494
  52538
CE4
  91009
  69893
  90939
  90704
  45685
CE8
  76902
  89086
CE9
  43177
CE16
  57848
  44248
  73034
  79975
AA1
  77290
  89774
  79830
  88087
  76248
  53516
  55012
  50554
  77292
  63397
  84592
  79832
  68445
  53519
  88857
  81247
  54987
AA2
  89184
AA3
  68510
  49337
  84281
  49162
  88845
  91132
  86413
  76484
  83447
  76486
  84231
  76487
  68006
  56760
  57668
  77439
  56400
  47928
  84102
  60091
  41356
  69075
  63604
  76404
  86415
AA3+AA3
  68511
AA5
  89371
  54095
  55095
  90428
AA6
  74018
  74016
  87647
AA8
  74261
AA9
  90954
  67536
  67533
  66483
  90300
  55108
  55090
  66486
  53693
AA14
  75246
CBM1+GH5
  57284
  57246
CBM12
  44812
CBM13
  85846
CBM18+GH16
  80354
CBM21
  52569
CBM48
  20466
CBM48+GH13
  84905
CBM50
  64085
  49526
CBM50+CBM50
  74408
  77435
CBMnc
  43727

This is Melanogaster broomeianus MBLB.BST v1.0 (Melbro1).